# Protein homeostasis > ubiquitin-proteasome system > membrane-associated protein degradation > ER-associated protein degradation (ERAD)

Organism: Tarenaya hassleriana
Source: MapMan bin assignment (PLAZA 5.0)

Protein homeostasis > ubiquitin-proteasome system > membrane-associated protein degradation > ER-associated protein degradation (ERAD) > HRD1 E3 ubiquitin ligase complex (14):
THA.LOC104798366 THA.LOC104799447 THA.LOC104803957 THA.LOC104803983 THA.LOC104808948 THA.LOC104810022 THA.LOC104810789 THA.LOC104812170 THA.LOC104813927 THA.LOC104814654 THA.LOC104814875 THA.LOC104815290 THA.LOC104821768 THA.LOC104823803

Protein homeostasis > ubiquitin-proteasome system > membrane-associated protein degradation > ER-associated protein degradation (ERAD) > substrate extraction (3):
THA.LOC104812964, THA.LOC104814589, THA.LOC104813017

Protein homeostasis > ubiquitin-proteasome system > membrane-associated protein degradation > ER-associated protein degradation (ERAD) > substrate processing (4):
THA.LOC104798811, THA.LOC104814207, THA.LOC104818635, THA.LOC104822346

Protein homeostasis > ubiquitin-proteasome system > membrane-associated protein degradation > ER-associated protein degradation (ERAD) > delivery to proteasome (11):
THA.LOC104801910, THA.LOC104803002, THA.LOC104807401, THA.LOC104808161, THA.LOC104810298, THA.LOC104815684, THA.LOC104819688, THA.LOC104819722, THA.LOC104820952, THA.LOC104822643, THA.LOC104823864

Identifier: 19.2.4.2
Parent bin: Protein homeostasis > ubiquitin-proteasome system > membrane-associated protein degradation
Child terms with annotated genes: Protein homeostasis > ubiquitin-proteasome system > membrane-associated protein degradation > ER-associated protein degradation (ERAD) > HRD1 E3 ubiquitin ligase complex (14); Protein homeostasis > ubiquitin-proteasome system > membrane-associated protein degradation > ER-associated protein degradation (ERAD) > substrate extraction (3); Protein homeostasis > ubiquitin-proteasome system > membrane-associated protein degradation > ER-associated protein degradation (ERAD) > substrate processing (4); Protein homeostasis > ubiquitin-proteasome system > membrane-associated protein degradation > ER-associated protein degradation (ERAD) > delivery to proteasome (11)
